L-homocysteine biosynthesis in Reichenbachiella faecimaris

Class: Amino-acid biosynthesis. Proteins placed by automatic annotation (unreviewed entries).

Sub-pathway: L-homocysteine from S-adenosyl-L-homocysteine
Step 1 of 1: adenosylhomocysteinase (EC 3.13.2.1). Genes: ahcY (SAMN04488029_1558, A0A1W2G940)
  S-adenosyl-L-homocysteine + H2O = L-homocysteine + adenosine [RHEA:21708]
